Pathway: Glutathione metabolism - Hydra vulgaris (swiftwater hydra)
KEGG pathway hmg00480
Organism: Hydra vulgaris (swiftwater hydra) (Eukaryotes > Animals > other Eumetazoa > Cnidarians)
The steps and any description are KEGG's general ones. This genome's genes are matched to them by orthology.
Class: Metabolism > Metabolism of other amino acids

Glutathione biosynthesis, glutamate => glutathione (module M00118, complete in this genome)
Step 1: L-Glutamate => gamma-L-Glutamyl-L-cysteine. ATP + L-Glutamate + L-Cysteine <=> ADP + Orthophosphate + gamma-L-Glutamyl-L-cysteine (R00894, EC 6.3.2.2). Catalysed by glutamate---cysteine ligase catalytic subunit: LOC100199320 (100199320), LOC100209717 (100209717); glutamate---cysteine ligase regulatory subunit: LOC100207837 (100207837), LOC101236611 (101236611).
Step 2: gamma-L-Glutamyl-L-cysteine => Glutathione. ATP + gamma-L-Glutamyl-L-cysteine + Glycine <=> ADP + Orthophosphate + Glutathione (R00497, EC 6.3.2.3). Catalysed by glutathione synthase: LOC100202655 (100202655).

Further reactions
* 5-Oxoproline => L-Glutamate. ATP + 5-Oxoproline + 2 H2O <=> ADP + Orthophosphate + L-Glutamate (R00251, EC 3.5.2.9). Catalysed by 5-oxoprolinase (ATP-hydrolysing): LOC100214754 (100214754).
* Glutathione => Glutathione disulfide. Hydrogen peroxide + 2 Glutathione <=> Glutathione disulfide + 2 H2O (R00274, EC 1.11.1.9). Catalysed by glutathione peroxidase: LOC100200492 (100200492), LOC101235936 (101235936), LOC101241207 (101241207).
* Glutathione => Cys-Gly + L-Glutamate. Glutathione + H2O <=> Cys-Gly + L-Glutamate (R00494, EC 3.4.19.13). Catalysed by gamma-glutamyltranspeptidase / glutathione hydrolase / leukotriene-C4 hydrolase: LOC100199986 (100199986), LOC100200581 (100200581), LOC100204534 (100204534), LOC100204795 (100204795), LOC100211105 (100211105), LOC100211142 (100211142), LOC100214058 (100214058), LOC100215758 (100215758).
* Cys-Gly => Glycine + L-Cysteine. Cys-Gly + H2O <=> L-Cysteine + Glycine (R00899, EC 3.4.11.1). Catalysed by leucyl aminopeptidase: LOC100206474 (100206474); cytosol aminopeptidase: LOC100197855 (100197855).
* Glutathione + L-Amino acid => (5-L-Glutamyl)-L-amino acid + Cys-Gly. Glutathione + L-Amino acid <=> Cys-Gly + (5-L-Glutamyl)-L-amino acid (R01262, EC 2.3.2.2). Catalysed by gamma-glutamyltranspeptidase / glutathione hydrolase / leukotriene-C4 hydrolase: LOC100199986, LOC100200581, LOC100204534, LOC100204795, LOC100211105, LOC100211142, LOC100214058, LOC100215758.
* Glutathione => Glutathione disulfide. Lipid hydroperoxide + 2 Glutathione <=> Lipid + Glutathione disulfide + 2 H2O (R03167, EC 1.11.1.12). Catalysed by phospholipid-hydroperoxide glutathione peroxidase: LOC100212361 (100212361), LOC100215761 (100215761).
* RX + Glutathione => R-S-Glutathione. RX + Glutathione <=> Halide + R-S-Glutathione (R03522, EC 2.5.1.18). Catalysed by glutathione S-transferase: LOC100203517 (100203517), LOC100204148 (100204148), LOC100204376 (100204376), LOC100208338 (100208338), LOC100214097 (100214097), LOC100215968 (100215968), LOC101237017 (101237017); prostaglandin-H2 D-isomerase / glutathione transferase: LOC100197723 (100197723), LOC100204251 (100204251), LOC100204542 (100204542), LOC100208696 (100208696), LOC100210824 (100210824), LOC100214004 (100214004), LOC100214342 (100214342), LOC105844189 (105844189); glutathione S-transferase P: LOC100207134 (100207134).
* R-S-Glutathione => R-S-Cysteinylglycine + L-Glutamate. R-S-Glutathione + H2O <=> R-S-Cysteinylglycine + L-Glutamate (R03916, EC 2.3.2.2). Catalysed by gamma-glutamyltranspeptidase / glutathione hydrolase / leukotriene-C4 hydrolase: LOC100199986, LOC100200581, LOC100204534, LOC100204795, LOC100211105, LOC100211142, LOC100214058, LOC100215758.
* R-S-Cysteinylglycine => S-Substituted L-cysteine + Glycine. R-S-Cysteinylglycine + H2O <=> S-Substituted L-cysteine + Glycine (R04951, EC 3.4.11.1). Catalysed by leucyl aminopeptidase: LOC100206474; cytosol aminopeptidase: LOC100197855.
* Glutathione <=> Cys-Gly + 5-Oxoproline (R11861, EC 4.3.2.7). Catalysed by glutathione-specific gamma-glutamylcyclotransferase: LOC100207977 (100207977), LOC100210826 (100210826).
* Glutathione => Glutathione disulfide. 2 Glutathione + ROOH <=> Glutathione disulfide + H2O + ROH (R12578, EC 1.11.1.27). Catalysed by peroxiredoxin 6: LOC100205201 (100205201).
* Tryparedoxin => Tryparedoxin disulfide. 2'-Deoxyribonucleoside diphosphate + Tryparedoxin disulfide + H2O <=> Ribonucleoside diphosphate + Tryparedoxin (R08363, EC 1.17.4.1). Catalysed by ribonucleoside-diphosphate reductase subunit M1: LOC100202999 (100202999); ribonucleoside-diphosphate reductase subunit M2: LOC100211917 (100211917).
* Trypanothione => Trypanothione disulfide. 2'-Deoxyribonucleoside diphosphate + Trypanothione disulfide + H2O <=> Ribonucleoside diphosphate + Trypanothione (R08364, EC 1.17.4.1). Catalysed by ribonucleoside-diphosphate reductase subunit M1: LOC100202999; ribonucleoside-diphosphate reductase subunit M2: LOC100211917.
* NADP+ => NADPH. Isocitrate + NADP+ <=> 2-Oxoglutarate + CO2 + NADPH + H+ (R00267, EC 1.1.1.42). Catalysed by isocitrate dehydrogenase: LOC100208927 (100208927).
* NADP+ => NADPH. 6-Phospho-D-gluconate + NADP+ <=> D-Ribulose 5-phosphate + CO2 + NADPH + H+ (R01528, EC 1.1.1.44). Catalysed by 6-phosphogluconate dehydrogenase: LOC100211738 (100211738).
* NADP+ => NADPH. beta-D-Glucose 6-phosphate + NADP+ <=> D-Glucono-1,5-lactone 6-phosphate + NADPH + H+ (R02736, EC 1.1.1.363, 1.1.1.49). Catalysed by glucose-6-phosphate 1-dehydrogenase: LOC100204193 (100204193).
* Ascorbate => Dehydroascorbate. Ascorbate + Hydrogen peroxide <=> Dehydroascorbate + 2 H2O (R00644, EC 1.11.1.11). Catalysed by L-ascorbate peroxidase: LOC100213023 (100213023).
* L-Ornithine => Putrescine. L-Ornithine <=> Putrescine + CO2 (R00670, EC 4.1.1.17). Catalysed by ornithine decarboxylase: LOC100202037 (100202037), LOC100213394 (100213394), LOC101238429 (101238429).
* Putrescine => Spermidine. S-Adenosylmethioninamine + Putrescine <=> 5'-Methylthioadenosine + Spermidine (R01920, EC 2.5.1.16). Catalysed by spermidine synthase: LOC100215302 (100215302).
* Cadaverine => Aminopropylcadaverine. S-Adenosylmethioninamine + Cadaverine <=> 5'-Methylthioadenosine + Aminopropylcadaverine (R08359, EC 2.5.1.16). Catalysed by spermidine synthase: LOC100215302.

Modules complete in this genome
* Glutathione biosynthesis, glutamate => glutathione (M00118)
